Citric Acid Cycle in Hydrobacter penzbergensis DSM 25353
Subsystem of EMBL GEMs Hydrobacter penzbergensis DSM 25353, a genome-scale metabolic model of Hydrobacter penzbergensis DSM 25353. It holds 8 reactions and 10 genes.
The model file names no subsystems; reactions are grouped by the subsystem or pathway that their identifiers have in BiGG, VMH, KEGG or MetaCyc, so a group may be only a fragment of its pathway.

reaction | equation | compartment | EC | gene rule | PMID
Aconitase | Citrate <=> Isocitrate | cytosol | 4.2.1.3 | WP_092726995.1 | -
Isocitrate dehydrogenase (NADP) | Isocitrate + NADP+ <=> 2-Oxoglutarate + CO2 + NADPH | cytosol | 1.1.1.42 | WP_026773331.1 | -
2 oxoglutarate decarboxylase | 2-Oxoglutarate + H+ => CO2 + Succinic semialdehyde | cytosol | 4.1.1.71 | WP_092726911.1 | -
Oxoglutarate dehydrogenase (dihydrolipoamide S-succinyltransferase) | CoA + S Succinyldihydrolipoamide => Succinyl-CoA + Dihydrolipoamide | cytosol | 2.3.1.61 | WP_092725497.1 or WP_092726912.1 | -
Succinyl-CoA synthetase (ADP-forming) | ATP + CoA + Succinate <=> ADP + Phosphate + Succinyl-CoA | cytosol | 6.2.1.5 | WP_092721398.1 and WP_092722014.1 | -
Fumarate reductase | 2-Demethylmenaquinol 8 + Fumarate => 2-Demethylmenaquinone 8 + Succinate | cytosol | 1.3.99.1 | - | -
Fumarase | Fumarate + H2O <=> L-Malate | cytosol | 4.2.1.2 | WP_092724131.1 | -
Malate dehydrogenase | L-Malate + NAD+ <=> H+ + NADH + Oxaloacetate | cytosol | 1.1.1.37 | WP_092723507.1 or WP_092727041.1 | -

Genes: WP_092726995.1, WP_092725497.1, WP_092726912.1, WP_092724131.1, WP_026773331.1, WP_092723507.1, WP_092727041.1, WP_092726911.1, WP_092721398.1, WP_092722014.1